One subsystem of EMBL GEMs Rudaea cellulosilytica DSM 22992, a genome-scale metabolic model of Rudaea cellulosilytica DSM 22992: 19 reactions and 24 genes.
The model file names no subsystems; reactions are grouped by the subsystem or pathway that their identifiers have in BiGG, VMH, KEGG or MetaCyc, so a group may be only a fragment of its pathway.

1. Alcohol dehydrogenase (ethanol, NADP), EC 1.1.1.1, 1.1.1.184, 1.1.1.2
   Ethanol + NADP+ ⇌ Acetaldehyde + H+ + NADPH  (cytosol)
   Genes: WP_018973306.1

2. Enolase, EC 4.2.1.11
   D-Glycerate 2-phosphate ⇌ H2O + Phosphoenolpyruvate  (cytosol)
   Genes: WP_018973732.1 or WP_026293163.1

3. Pyruvate kinase, EC 2.7.1.40
   ADP + H+ + Phosphoenolpyruvate → ATP + Pyruvate  (cytosol)
   Genes: WP_018972841.1 or WP_018974564.1

4. Pyruvate dehydrogenase, EC 2.3.1.12
   CoA + NAD+ + Pyruvate → Acetyl-CoA + CO2 + NADH  (cytosol)
   Genes: WP_018971619.1 and WP_018972368.1 and WP_018974794.1

5. Pyruvate-ferredoxin oxidoreductase, EC 1.2.7.1, 1.2.7.11
   CoA + Pyruvate + 2 Oxidized ferredoxin → Acetyl-CoA + CO2 + H+ + 2 Reduced ferredoxin  (cytosol)
   Genes: WP_018974386.1

6. Phosphoenolpyruvate synthase, EC 2.7.9.2
   ATP + H2O + Pyruvate → AMP + 2 H+ + Phosphoenolpyruvate + Phosphate  (cytosol)
   Genes: WP_018973230.1

7. Fructose-bisphosphate aldolase, EC 4.1.2.13
   D-Fructose 1,6-bisphosphate ⇌ Dihydroxyacetone phosphate + Glyceraldehyde 3-phosphate  (cytosol)
   Genes: WP_018973876.1

8. Triose-phosphate isomerase, EC 5.3.1.1
   Dihydroxyacetone phosphate ⇌ Glyceraldehyde 3-phosphate  (cytosol)
   Genes: WP_018973480.1

9. Glyceraldehyde-3-phosphate dehydrogenase, EC 1.2.1.59
   Glyceraldehyde 3-phosphate + NAD+ + Phosphate ⇌ 3-Phospho-D-glyceroyl phosphate + H+ + NADH  (cytosol)
   Genes: WP_018972783.1

10. Phosphoglycerate kinase, EC 2.7.2.3
   3-Phospho-D-glycerate + ATP ⇌ 3-Phospho-D-glyceroyl phosphate + ADP  (cytosol)
   Genes: WP_026293192.1

11. Fructose-bisphosphatase, EC 3.1.3.11
   D-Fructose 1,6-bisphosphate + H2O → D-Fructose 6-phosphate + Phosphate  (cytosol)
   Genes: WP_018973872.1 or WP_026293383.1

12. Glucose-6-phosphate isomerase, EC 5.3.1.9
   D-Glucose 6-phosphate ⇌ D-Fructose 6-phosphate  (cytosol)
   Genes: WP_018973227.1

13. Glycine-cleavage complex, EC 1.8.1.4
   NAD+ + Dihydrolipolprotein → H+ + NADH + Lipoylprotein  (cytosol)

14. Hexokinase (D-glucose:ATP), EC 2.7.1.2
   ATP + D-Glucose → ADP + D-Glucose 6-phosphate + H+  (cytosol)
   Genes: WP_018973379.1 or WP_018973389.1

15. PEPCK re, EC 4.1.1.32
   GTP + Oxaloacetate → CO2 + GDP + Phosphoenolpyruvate  (cytosol)
   Genes: WP_018971446.1

16. Phosphoglycerate mutase, EC 5.4.2.12
   D-Glycerate 2-phosphate ⇌ 3-Phospho-D-glycerate  (cytosol)
   Genes: WP_018974598.1 or WP_083918798.1

17. Glycogen phosphorylase
   Glycogen + Phosphate → D-Glucose 1-phosphate  (cytosol)

18. Glucose-1-phosphate adenylyltransferase, EC 2.7.7.27
   ATP + D-Glucose 1-phosphate + H+ → ADPglucose + Diphosphate  (cytosol)
   Genes: WP_018973281.1

19. Glycogen synthase (ADPGlc), EC 2.4.1.21
   ADPglucose → ADP + Glycogen + H+  (cytosol)
   Genes: WP_018972778.1

Subsystem: Glycolysis / Gluconeogenesis